Coenzyme F0 biosynthesis in Streptomyces ficellus

Class: Cofactor biosynthesis. Proteins placed by automatic annotation (unreviewed entries).

Member: 5-amino-6-(D-ribitylamino)uracil--L-tyrosine 4-hydroxyphenyl transferase (EC 2.5.1.147); 7,8-didemethyl-8-hydroxy-5-deazariboflavin synthase (EC 4.3.1.32). Genes: EIZ62_19010 (A0A6I6FLC0)
  5-amino-6-(D-ribitylamino)uracil + L-tyrosine + S-adenosyl-L-methionine = 5-amino-5-(4-hydroxybenzyl)-6-(D-ribitylimino)-5,6-dihydrouracil + 2-iminoacetate + 5'-deoxyadenosine + L-methionine + H(+) [RHEA:55200]
  5-amino-5-(4-hydroxybenzyl)-6-(D-ribitylimino)-5,6-dihydrouracil + S-adenosyl-L-methionine = 7,8-didemethyl-8-hydroxy-5-deazariboflavin + 5'-deoxyadenosine + L-methionine + NH4(+) + H(+) [RHEA:55204]
